MapMan bin: Lipid metabolism > sphingolipid biosynthesis > ketosphinganine reductase (TSC10)
Species: Setaria italica
Database: MapMan bin assignment (PLAZA 5.0)
Identifier: 5.4.3
Parent bin: Lipid metabolism > sphingolipid biosynthesis

Genes assigned to this bin (1):
- Seita.1G287300
